One subsystem of EMBL GEMs Dissulfuribacter thermophilus S69, a genome-scale metabolic model of Dissulfuribacter thermophilus S69: 3 reactions and 1 gene.
The model file names no subsystems; reactions are grouped by the subsystem or pathway that their identifiers have in BiGG, VMH, KEGG or MetaCyc, so a group may be only a fragment of its pathway.

reaction | equation | compartment | EC | gene rule | PMID
4 hydroxyphenylacetate 3 monooxygenase FADH2 | FADH2 + O2 + 4-Hydroxyphenylacetate => FAD + H2O + 3-4-Dihydroxyphenylacetate | cytosol | 1.14.14.9 | - | -
3 4 dihydroxyphenylacetate 2 3 dioxygenase | O2 + 3-4-Dihydroxyphenylacetate => H+ + 2-Hydroxy-5-carboxymethylmuconate-Semialdehyde | cytosol | 1.13.11.15 | - | -
5 carboxy 2 oxohept 3 enedioate decarboxylation | H+ + 5-Carboxy-2-oxohept-3-enedioate => CO2 + 2-Hydroxyhepta-2-4-dienedioate | cytosol | - | WP_067615266.1 | -

Subsystem: 4 hydroxyphenylacetate catabolism